superpathway of glyoxylate cycle and fatty acid degradation

Organism: Triticum urartu
Source: WheataCyc enzyme list, placed on PMN pathways by enzyme name (computationally predicted pathway/genome database)

Identifier: PWY-561
Pathway class: Generation of Precursor Metabolites and Energy
Sub-pathways: glyoxylate cycle; fatty acid β-oxidation II (peroxisome)
Linked pathways: phosphoenolpyruvate -> gluconeogenesis I
Evidence in the reference record: computational

Summary (from the reference record of this pathway):
General Information: This superpathway links the conversion of fatty acids to carbohydrates. The conversion via glyoxylate cycle has been studied primarily in oil seed plants such as castor bean, peanut, sunflower, oilseed rape and the model plant Arabidopsis thaliana where lipids rather than carbohydrates are the major seed storage reserve. In this process fatty acids are converted to soluble carbohydrates, normally sucrose, which is subsequently translocated from lipid storage cells such as seed endosperm to growing seedlings. In some oilseed plants, such as Arabidopsis, which store lipids mainly in cotyledons of embryo instead of in endosperms, the conversion of lipids to sucrose for translocation is less significant. Some evidence suggests that stored lipids are involved in respiration by filling in the TCA cycle with intermediate products of the glyoxylate cycle [PMID 11173291]. At the onset of seed germination, lipids are broken down to fatty acids in the lipid bodies. The derived fatty acids then enter the glyoxysomes, which are specialized form of peroxisomes only present temporarily during seed germination. Within the glyoxysomes, fatty acids are broken down to Acetyl-CoA through fatty acid β-oxidation II (core pathway). Acetyl-CoA then enters the glyoxylate cycle. The net result of the glyoxylate cycle is the conversion of two molecules of acetyl-CoA to one succinate molecule. Succinate is believed to diffuse out of the glyoxysome and is converted to malate in the mitochondrion by sharing some same reactions of the TCA cycle. In the cytosol, malate is further converted to oxaloacetate and enters the gluconeogenesis pathway to produce glucose and ultimately sucrose.

Reaction steps:
1. fumarate + H2O <=> (S)-malate (EC 4.2.1.2; FUMHYDR-RXN)
   enzyme: fumarase C, encoded by TuG1812G0400001818.01
   follows step 13
[fatty acid β-oxidation II (peroxisome)]
2. a 2,3,4-saturated fatty acid + coenzyme A + ATP => a 2,3,4-saturated fatty acyl CoA + diphosphate + AMP (EC 6.2.1; ACYLCOASYN-RXN)
   no enzyme is linked to this step in the database
3. a 2,3,4-saturated fatty acyl CoA + dioxygen => a (2E)-2-enoyl-CoA + hydrogen peroxide (EC 1.3.3.6; RXN-11026)
   enzyme: acyl-CoA oxidase, encoded by TuG1812G0700002379.01, TuG1812G0700003683.01, TuG1812G0300005692.01, TuG1812G0700000028.01, TuG1812G0100001236.01, TuG1812G0700001467.01
4. a (2E)-2-enoyl-CoA + H2O <=> a 2,3,4-saturated (3S)-3-hydroxyacyl-CoA (EC 4.2.1.17; ENOYL-COA-HYDRAT-RXN)
   enzyme: enoyl-CoA hydratase, encoded by TuG1812G0600001311.01, TuG1812G0300000871.01, TuG1812G0300000984.01, TuG1812S0000490200.01, TuG1812S0002519000.01, TuG1812G0100001189.01, TuG1812G0100002696.01
5. a 2,3,4-saturated (3S)-3-hydroxyacyl-CoA + NAD+ <=> a 2,3,4-saturated 3-oxoacyl-CoA + NADH + H+ (EC 1.1.1.35; OHACYL-COA-DEHYDROG-RXN)
   no enzyme is linked to this step in the database
6. a 2,3,4-saturated 3-oxoacyl-CoA + coenzyme A => a 2,3,4-saturated fatty acyl CoA + acetyl-CoA (EC 2.3.1.16; KETOACYLCOATHIOL-RXN)
   enzyme: Acetyl-CoA C-acyltransferase, encoded by TuG1812S0003060300.01, TuG1812G0100001952.01
[glyoxylate cycle]
7. acetyl-CoA + H2O + oxaloacetate => citrate + coenzyme A + H+ (EC 2.3.3.3, 2.3.3.16, 2.3.3.1; CITSYN-RXN)
   enzyme: citrate synthase, encoded by TuG1812G0600001765.01, TuG1812G0500004362.01, TuG1812G0500001679.01, TuG1812G0700000883.01
   follows step 12
8. citrate <=> cis-aconitate + H2O (EC 4.2.1.3; ACONITATEDEHYDR-RXN)
   enzyme: aconitase, encoded by TuG1812G0700002360.01, TuG1812G0300000553.01, TuG1812S0003028900.01, TuG1812S0003357700.01, TuG1812G0300002097.01
9. cis-aconitate + H2O <=> D-threo-isocitrate (EC 4.2.1.3; ACONITATEHYDR-RXN)
   enzyme: aconitase, encoded by TuG1812G0700002360.01, TuG1812G0300000553.01, TuG1812S0003028900.01, TuG1812S0003357700.01, TuG1812G0300002097.01
10. D-threo-isocitrate => glyoxylate + succinate (EC 4.1.3.1; ISOCIT-CLEAV-RXN)
   enzyme: isocitrate lyase, encoded by TuG1812G0200002671.01
11. acetyl-CoA + H2O + glyoxylate => H+ + (S)-malate + coenzyme A (EC 2.3.3.9; MALSYN-RXN)
   enzyme: malate synthase A, encoded by TuG1812G0200003932.01
12. (S)-malate + NAD+ <=> oxaloacetate + NADH + H+ (EC 1.1.1.37; MALATE-DEH-RXN)
   enzyme: malate dehydrogenase, encoded by TuG1812G0100003910.01, TuG1812G0100004507.01, TuG1812G0700004155.01, TuG1812G0300001219.01, TuG1812S0001828200.01, TuG1812S0002471800.01, TuG1812S0003507600.01, TuG1812G0500000192.01, TuG1812G0300002812.01, TuG1812G0300003318.01, TuG1812G0100001531.01, TuG1812G0700000729.01
13. an electron-transfer quinone + succinate [in] <=> an electron-transfer quinol + fumarate [in] (EC 1.3.5.1; RXN-14971; location: inner membrane (sensu Gram-negative Bacteria))
   enzyme: succinate dehydrogenase, encoded by TuG1812G0500003469.01, TuG1812G0700003449.01, TuG1812S0000827500.01, TuG1812U0000192900.01, TuG1812G0500004339.01, TuG1812G0500000890.01, TuG1812G0200002736.01, TuG1812G0500002260.01
   follows step 10
14. oxaloacetate + ATP <=> CO2 + phosphoenolpyruvate + ADP (EC 4.1.1.49; PEPCARBOXYKIN-RXN)
   enzyme: phosphoenolpyruvate carboxykinase (ATP), encoded by TuG1812G0200004972.01, TuG1812G0100004602.01, TuG1812G0400002592.01, TuG1812G0600004029.01, TuG1812G0600004046.01
   follows step 12

Genes (52): TuG1812G0400001818.01, TuG1812G0700002379.01, TuG1812G0700003683.01, TuG1812G0300005692.01, TuG1812G0700000028.01, TuG1812G0100001236.01, TuG1812G0700001467.01, TuG1812G0600001311.01, TuG1812G0300000871.01, TuG1812G0300000984.01, TuG1812S0000490200.01, TuG1812S0002519000.01, TuG1812G0100001189.01, TuG1812G0100002696.01, TuG1812S0003060300.01, TuG1812G0100001952.01, TuG1812G0600001765.01, TuG1812G0500004362.01, TuG1812G0500001679.01, TuG1812G0700000883.01, TuG1812G0700002360.01, TuG1812G0300000553.01, TuG1812S0003028900.01, TuG1812S0003357700.01, TuG1812G0300002097.01, TuG1812G0200002671.01, TuG1812G0200003932.01, TuG1812G0100003910.01, TuG1812G0100004507.01, TuG1812G0700004155.01, TuG1812G0300001219.01, TuG1812S0001828200.01, TuG1812S0002471800.01, TuG1812S0003507600.01, TuG1812G0500000192.01, TuG1812G0300002812.01, TuG1812G0300003318.01, TuG1812G0100001531.01, TuG1812G0700000729.01, TuG1812G0500003469.01, TuG1812G0700003449.01, TuG1812S0000827500.01, TuG1812U0000192900.01, TuG1812G0500004339.01, TuG1812G0500000890.01, TuG1812G0200002736.01, TuG1812G0500002260.01, TuG1812G0200004972.01, TuG1812G0100004602.01, TuG1812G0400002592.01, TuG1812G0600004029.01, TuG1812G0600004046.01
